NAD biosynthesis from 2-amino-3-carboxymuconate semialdehyde

Organism: Zea mays M37W
Source: MaizeGDB_E2P2_M37W E2P2 pathway table (computationally predicted pathway/genome database)

Reactions in order:
1. 2-amino-3-carboxymuconate-6-semialdehyde => quinolinate + H2O (RXN-5721; spontaneous)
2. 5-phospho-α-D-ribose 1-diphosphate + quinolinate + 2 H+ => β-nicotinate D-ribonucleotide + diphosphate + CO2 (EC 2.4.2.19; QUINOPRIBOTRANS-RXN)
   enzyme: nicotinate-nucleotide diphosphorylase (carboxylating), encoded by Zm00032ab107740, Zm00032ab335570
3. β-nicotinate D-ribonucleotide + ATP + H+ => nicotinate adenine dinucleotide + diphosphate (EC 2.7.7.18; NICONUCADENYLYLTRAN-RXN)
   enzyme: nicotinate-nucleotide adenylyltransferase, encoded by Zm00032ab197800
4. ATP + nicotinate adenine dinucleotide + L-glutamine + H2O => H+ + L-glutamate + AMP + diphosphate + NAD+ (EC 6.3.5.1; NAD-SYNTH-GLN-RXN)
   enzyme: NAD(+) synthase (glutamine-hydrolyzing), encoded by Zm00032ab098190

Genes (4): Zm00032ab107740, Zm00032ab335570, Zm00032ab197800, Zm00032ab098190

Identifier: PWY-5653
Pathway class: NAD Biosynthesis
Linked pathways: 2-amino-3-carboxymuconate-6-semialdehyde -> L-tryptophan degradation to 2-amino-3-carboxymuconate semialdehyde
Evidence in the reference record: computational

Summary (from the reference record of this pathway):
This is the later portion of the pathway used in eukaryotes for de novo biosynthesis of NAD, which starts with the amino acid L-tryptophan. For the full pathway and more information, please see NAD biosynthesis II (from tryptophan).
